L-phenylalanine biosynthesis I

Organism: Pseudomonas fluorescens SBW25
Source: PFLU216595Cyc 22.5 (computationally predicted pathway/genome database)

Reaction steps:
1. chorismate => prephenate (EC 5.4.99.5; CHORISMATEMUT-RXN)
   enzyme: chorismate mutase, encoded by PFLU_RS01700, PFLU_RS08715, pheA (PFLU_RS08095)
2. H+ + prephenate => 2-oxo-3-phenylpropanoate + H2O + CO2 (EC 4.2.1.51; PREPHENATEDEHYDRAT-RXN)
   enzyme: prephenate dehydratase, encoded by pheA (PFLU_RS08095); evidence: computational, PMID 15189570
3. 2-oxo-3-phenylpropanoate + L-glutamate <=> L-phenylalanine + 2-oxoglutarate (EC 2.6.1.57; PHEAMINOTRANS-RXN)
   enzyme: aromatic amino acid aminotransferase, encoded by PFLU_RS21880
   enzyme: aspartate aminotransferase, encoded by PFLU_RS20660

Genes (5): PFLU_RS01700, PFLU_RS08715, pheA, PFLU_RS21880, PFLU_RS20660

Identifier: PHESYN
Pathway class: L-phenylalanine Biosynthesis
Linked pathways: chorismate -> chorismate biosynthesis I
Evidence: computational
